MapMan bin: Protein biosynthesis > organelle machinery > mitochondrial ribosome > large ribosomal subunit proteome > component mtRPL28
Species: Setaria viridis
Database: MapMan bin assignment (PLAZA 5.0)
Identifier: 17.7.1.1.25
Parent bin: Protein biosynthesis > organelle machinery > mitochondrial ribosome > large ribosomal subunit proteome

Genes assigned to this bin (1):
- LOC117841975 (uncharacterized LOC117841975)
